S-methyl-5-thio-α-D-ribose 1-phosphate degradation I

Organism: Zea mays Oh43
Source: MaizeGDB_E2P2_Oh43 E2P2 pathway table (computationally predicted pathway/genome database)

Identifier: PWY-4361
Pathway class: S-methyl-5-thio-α-D-ribose 1-phosphate Degradation
Part of: L-methionine salvage cycle II (plants)
Linked pathways: S-methyl-5-thio-α-D-ribose 1-phosphate -> S-methyl-5'-thioadenosine degradation II; L-methionine -> S-adenosyl-L-methionine biosynthesis

Summary (from the reference record of this pathway):
General Background Polyamines, organic molecules with multiple amino groups, are critical for proper regulation of the cell cycle, and are synthesized in large amounts in rapidly growing cells. During polyamine synthesis L-methionine is consumed through the utilization of S-adenosyl-L-methionine (SAM), in a reaction that releases S-methyl-5'-thioadenosine (MTA) (see the pathway spermidine biosynthesis I for an example). MTA is a strong inhibitor of polyamine biosynthesis and transmethylation reactions, and its concentration is tightly regulated. This control is achieved through the methionine salvage I (bacteria and plants) pathway, where MTA is recycled through a series of reactions that convert its 5-methylthio-D-ribose moiety to L-methionine. About This Pathway The methionine salvage pathway is found in a wide variety of organisms, including bacteria, protozoa, plants and mammals. It has been partially characterized for a number of organisms, including rat [PMID 7852397, 7068632, 7007366], plants, yeast [PMID 3906034], bacteria and protozal parasites [PMID 8585735, 11443076]. The best characterized pathway is from the Gram-negative bacterium Klebsiella pneumoniae [PMID 8694776, 11371200, 9880484, 7852397, 8227039]. However, the initial steps of the methionine salvage pathway, between S-methyl-5'-thioadenosine (MTA) and 5-methylthioribulose-1-phosphate (MTRP), are different between microorganisms (such as the bacteria Klebsiella pneumoniae [PMID 8694776] and Bacillus subtilis [PMID 12022921]), protozoa (such as Giardia intestinalis and Plasmodium falciparum [PMID 2854458]) and mammalian cells. This pathway shows the methionine salvage pathway utilized by most bacteria. In all cases, MTRP is subsequently recycled to L-methionine by the same route. This metabolic differences in the first step of the pathway are being exploited for developing new drugs targeted against pathogenic microorganisms that utilize the MTA nucleosidase-MTR kinase pathway [PMID 2854458, 2153115, 1929327]. MTRP is coverted to 5-(methylthio)-2,3-dioxopentyl phosphate by the extraction of a water molecule, and the later is converted to 1,2-dihydroxy-5-(methylthio)pent-1-en-3-one by the enzyme 2,3-diketo-5-methylthiopentyl-1-phosphate enolase, which at least in some strains, such as Bacillus subtilis, is a member of the RubisCO protein family [PMID 17352497]. 1,2-dihydroxy-5-(methylthio)pent-1-en-3-one can be oxidized to 2-oxo-4-methylthiobutanoate (KMTB) non-enzymatically in the presence of air [PMID 7852397]. However, in the cell this reaction is catalyzed by the enzyme acireductone dioxygenase [Ni(II)-requiring] [PMID 11371200, 9880484]. It is yet unknown whether the non-enzymatic reaction occurs in vivo [PMID 7852397]. 1,2-dihydroxy-5-(methylthio)pent-1-en-3-one can also be oxidized to formate and 3-S-methylmercaptopropionate, which is a shunt of the methionine salvage pathway (see methylthiopropionate biosynthesis) [PMID 11371200, 9880484, 7852397]. Interestingly, the two reactions are catalyzed by enzymes that share a common polypeptide sequence and differ only in the metal ion present. The Fe-ARD enzyme catalyzes the conversion to 2-oxo-4-methylthiobutanoate, while the Ni-ARD enzyme produces 3-S-methylmercaptopropionate [PMID 12022880]. The purpose of this off-pathway reaction is yet unknown; it may, however, provide a mechanism for regulating L-methionine levels in vivo [PMID 11371200]. This Pathway in Plants: In plants, this methionine recycling pathway is known as the MTA or Yang Cycle. While studying the production of ethylene in apple fruit tissue, Baur and Yang noted that, although methionine was in quantities sufficient for the production of ethylene only for a few hours, ethylene was being produced for months. Since no volatile sulfur was detected, it was postulated that it was recycled to replenish the methionine pool. It was later shown that the methylthio group of MTA was recycled to methionine via 5'-methylthioribose (MTR) and 5'-methylthioribose-1-phosphate (MTR-1-P). It was initially thought that this methylthio group was transferred to a four carbon acceptor molecule such as homoserine to regenerate methionine. Later studies however showed that in plants, like in yeast cells, rat liver and bacterial extracts, the ribose moiety of MTA was also incorporated into the 2-aminobutyrate moiety of methionine. In animals, MTA is also recycled to methionine but not through the production of MTR. Instead, MTA is phosphorolytically cleaved by MTA phosphorylase (EC 2.4.2.28) to yield MTR-1-P. Although the participation of α-keto-γ-methylthiobutyric acid (KMB) as an intermediate in the Yang Cycle has been demonstrated in avocado extracts, little is known of the exact nature of the intermediates involved in the rest of the cycle. Key Notes on the plant Enzymes: Few enzymes have been characterized in plants for this pathway, and even fewer have been characterized with nucleic and/or protein sequences. The section of the pathway from SAM to MTR is fairly well characterized with enzymes purified from several species: methionine-adenosyltransferases (SAM), ACC synthases, MTA nucleosidases and MTR kinases. The latter part of the pathway, leading to the formation of KMB, has proven elusive. The conversion of KMB to methionine appears to occur rapidly as KMB does not seem to accumulate in plants. Recently, an enzyme from rice catalyzing the Fe2+-acireductone dioxygenase step (EC 1.13.11.54) has been isolated. This enzyme appears to have a preference for Fe2+ rather than Ni2+ suggesting the enzyme might be involved mostly in the methionine salvage I (bacteria and plants) rather than the shunt pathway producing the cytotoxic compound 3-S-methylthiopropionate (methylthiopropionate biosynthesis) [PMID 16297065]. Review: [PMID 19946895]

Reaction steps:
1. S-methyl-5-thio-α-D-ribose 1-phosphate => 5-(methylsulfanyl)-ribulose 1-phosphate (EC 5.3.1.23; 5.3.1.23-RXN)
   enzyme: S-methyl-5-thioribose-1-phosphate isomerase, encoded by Zm00039ab170290
2. 5-(methylsulfanyl)-ribulose 1-phosphate => 5-(methylsulfanyl)-2,3-dioxopentyl 1-phosphate + H2O (EC 4.2.1.109; R145-RXN)
   enzyme: methylthioribulose 1-phosphate dehydratase, encoded by Zm00039ab128210, Zm00039ab171760
3. 5-(methylsulfanyl)-2,3-dioxopentyl 1-phosphate => H+ + 2-hydroxy-5-(methylsulfanyl)-3-oxopent-1-enyl 1-phosphate (EC 5.3.2.5; R82-RXN)
   no enzyme is linked to this step in the database
4. 2-hydroxy-5-(methylsulfanyl)-3-oxopent-1-enyl 1-phosphate + H2O => 1,2-dihydroxy-5-(methylsulfanyl)pent-1-en-3-one + phosphate (EC 3.1.3.87; R83-RXN)
   no enzyme is linked to this step in the database
5. 1,2-dihydroxy-5-(methylsulfanyl)pent-1-en-3-one + dioxygen => H+ + 4-(methylsulfanyl)-2-oxobutanoate + formate (EC 1.13.11.54; R147-RXN)
   enzyme: acireductone dioxygenase (Fe(2+)-requiring), encoded by Zm00039ab005040, Zm00039ab048410, Zm00039ab240080, Zm00039ab429800
6. 2-oxoglutaramate + L-methionine <=> L-glutamine + 4-(methylsulfanyl)-2-oxobutanoate (EC 2.6.1; RXN-15650)
   no enzyme is linked to this step in the database
7. 2-oxoglutaramate + H2O => 2-oxoglutarate + ammonium (EC 3.5.1.3, 3.5.1.111; RXN-13072)
   enzyme: omega-amidase, encoded by Zm00039ab006090, Zm00039ab410130

Genes (9): Zm00039ab170290, Zm00039ab128210, Zm00039ab171760, Zm00039ab005040, Zm00039ab048410, Zm00039ab240080, Zm00039ab429800, Zm00039ab006090, Zm00039ab410130
